A KEGG organism pathway
Organism: Bacteroides nordii (Prokaryotes > Bacteria > Bacteroidota > Bacteroides)
Projected from a reference pathway through KEGG orthologs, so not all of it need apply to this organism.

## Genes
K8P02_05690: 16S ribosomal RNA [K01977]
K8P02_13030: 16S ribosomal RNA [K01977]
K8P02_14095: 16S ribosomal RNA [K01977]
K8P02_15245: 16S ribosomal RNA [K01977]
K8P02_15455: 16S ribosomal RNA [K01977]
K8P02_05705: 23S ribosomal RNA [K01980]
K8P02_13015: 23S ribosomal RNA [K01980]
K8P02_14080: 23S ribosomal RNA [K01980]
K8P02_15230: 23S ribosomal RNA [K01980]
K8P02_15440: 23S ribosomal RNA [K01980]
rrf (K8P02_05710): 5S ribosomal RNA [K01985]
rrf (K8P02_13010): 5S ribosomal RNA [K01985]
rrf (K8P02_14075): 5S ribosomal RNA [K01985]
rrf (K8P02_15225): 5S ribosomal RNA [K01985]
rrf (K8P02_15435): 5S ribosomal RNA [K01985]
rpsA (K8P02_01940): 30S ribosomal protein S1 [K02945]
rpsB (K8P02_14735): 30S ribosomal protein S2 [K02967]
rpsC (K8P02_15880): 30S ribosomal protein S3 [K02982]
rpsD (K8P02_15780): 30S ribosomal protein S4 [K02986]
rpsE (K8P02_15825): 30S ribosomal protein S5 [K02988]
rpsF (K8P02_13725): 30S ribosomal protein S6 [K02990]
rpsG (K8P02_15925): 30S ribosomal protein S7 [K02992]
rpsH (K8P02_15840): 30S ribosomal protein S8 [K02994]
rpsI (K8P02_14740): 30S ribosomal protein S9 [K02996]
rpsJ (K8P02_15915): 30S ribosomal protein S10 [K02946]
rpsK (K8P02_15785): 30S ribosomal protein S11 [K02948]
rpsL (K8P02_15930): 30S ribosomal protein S12 [K02950]
rpsM (K8P02_15790): 30S ribosomal protein S13 [K02952]
rpsN (K8P02_15845): 30S ribosomal protein S14 [K02954]
rpsO (K8P02_17015): 30S ribosomal protein S15 [K02956]
K8P02_05855: 30S ribosomal protein S16 [K02959]
rpsQ (K8P02_15865): 30S ribosomal protein S17 [K02961]
rpsR (K8P02_13720): 30S ribosomal protein S18 [K02963]
rpsS (K8P02_15890): 30S ribosomal protein S19 [K02965]
rpsT (K8P02_19670): 30S ribosomal protein S20 [K02968]
rpsU (K8P02_16020): 30S ribosomal protein S21 [K02970]
rplA (K8P02_15960): 50S ribosomal protein L1 [K02863]
rplB (K8P02_15895): 50S ribosomal protein L2 [K02886]
rplC (K8P02_15910): 50S ribosomal protein L3 [K02906]
rplD (K8P02_15905): 50S ribosomal protein L4 [K02926]
rplE (K8P02_15850): 50S ribosomal protein L5 [K02931]
rplF (K8P02_15835): 50S ribosomal protein L6 [K02933]
rplI (K8P02_13715): 50S ribosomal protein L9 [K02939]
rplJ (K8P02_15955): 50S ribosomal protein L10 [K02864]
rplK (K8P02_15965): 50S ribosomal protein L11 [K02867]
rplL (K8P02_15950): 50S ribosomal protein L7/L12 [K02935]
rplM (K8P02_14745): 50S ribosomal protein L13 [K02871]
rplN (K8P02_15860): 50S ribosomal protein L14 [K02874]
rplO (K8P02_15815): 50S ribosomal protein L15 [K02876]
rplP (K8P02_15875): 50S ribosomal protein L16 [K02878]
rplQ (K8P02_15770): 50S ribosomal protein L17 [K02879]
rplR (K8P02_15830): 50S ribosomal protein L18 [K02881]
rplS (K8P02_21300): 50S ribosomal protein L19 [K02884]
rplT (K8P02_05205): 50S ribosomal protein L20 [K02887]
rplU (K8P02_01740): 50S ribosomal protein L21 [K02888]
rplV (K8P02_15885): 50S ribosomal protein L22 [K02890]
rplW (K8P02_15900): 50S ribosomal protein L23 [K02892]
rplX (K8P02_15855): 50S ribosomal protein L24 [K02895]
K8P02_03230: 50S ribosomal protein L25/general stress protein Ctc [K02897]
rpmA (K8P02_01735): 50S ribosomal protein L27 [K02899]
rpmB (K8P02_07245): 50S ribosomal protein L28 [K02902]
rpmC (K8P02_15870): 50S ribosomal protein L29 [K02904]
rpmD (K8P02_15820): 50S ribosomal protein L30 [K02907]
K8P02_12345: type
rpmF (K8P02_15210): 50S ribosomal protein L32 [K02911]
rpmG (K8P02_07250): 50S ribosomal protein L33 [K02913]
rpmH (K8P02_20600): 50S ribosomal protein L34 [K02914]
rpmI (K8P02_05200): 50S ribosomal protein L35 [K02916]
ykgO (K8P02_15795): type [K02919]

This pathway is Ribosome - Bacteroides nordii.
KEGG pathway bno03010
Class: Genetic Information Processing > Translation
